Organism: Brassica oleracea
Source: MapMan bin assignment (PLAZA 5.0)

LysM receptor kinase (2):
BolC4t26870H, BolC4t27783H

Infection-specific kinase (1):
BolC2t08554H

Calcium cation channel (3):
BolC8t51609H, BolC2t10456H, BolC2t08233H

NSP1-NSP2 nodulation initiation complex (2):
BolC5t34036H, BolC9t57496H

Transcription factor (3):
BolC9t58502H, BolC2t06981H, BolC3t13590H

Transcription factor (17):
BolC1t00354H, BolC1t01849H, BolC3t15250H, BolC3t18078H, BolC3t20781H, BolC4t22084H, BolC4t28550H, BolC5t30627H, BolC6t37791H, BolC6t40079H, BolC7t41050H, BolC7t42831H, BolC7t45825H, BolC7t46531H, BolC7t46790H, BolC8t49656H, BolC9t54664H

MapMan bin: External stimuli response > symbiont > symbiosis signalling pathway
Identifier: 26.10.1
Parent bin: External stimuli response > symbiont
Child terms with annotated genes: External stimuli response > symbiont > symbiosis signalling pathway > LysM receptor kinase (NFR1/LYK3) (2); External stimuli response > symbiont > symbiosis signalling pathway > infection-specific kinase (RINRK) (1); External stimuli response > symbiont > symbiosis signalling pathway > calcium cation channel (DMI1/Pollux/Castor) (3); External stimuli response > symbiont > symbiosis signalling pathway > NSP1-NSP2 nodulation initiation complex (2); External stimuli response > symbiont > symbiosis signalling pathway > transcription factor (ERN1) (3); External stimuli response > symbiont > symbiosis signalling pathway > transcription factor (NIN) (17)
